One carbon pool by folate in Burkholderia thailandensis (strain E264 / ATCC 700388 / DSM 13276 / CIP 106301)
Subsystem of Path2Models BMID000000141841, a genome-scale metabolic model of Burkholderia thailandensis (strain E264 / ATCC 700388 / DSM 13276 / CIP 106301). It holds 25 reactions and 28 genes.
The model assigns no subsystems; reactions are grouped by the KEGG pathway of their KEGG reaction, so a group may be only a fragment of its pathway. Arrows are two-way because the pipeline did not curate directions.

1. 5,10-Methylenetetrahydrofolate:dUMP C-methyltransferase (MNXR5095_i), EC 2.1.1.45
   (6R)-5,10-methylenetetrahydrofolate + dUMP ⇌ dTMP + dihydrofolate(2-)  (intracellular)
   Genes: BTH_RS20770 or BTH_RS06670 or MetaCyc_GJMY_1680_MONOMER
   KEGG R02101

2. 5,6,7,8-tetrahydrofolate:NAD+ oxidoreductase (MNXR14705_i), EC 1.5.1.3
   H(+) + NADH(2-) + dihydrofolate(2-) ⇌ (6S)-5,6,7,8-tetrahydrofolate + NAD(+)  (intracellular)
   Genes: BTH_RS20745
   KEGG R00936

3. dihydrofolate:NAD+ oxidoreductase (MNXR14999_i), EC 1.5.1.3
   H(+) + NADH(2-) + folate ⇌ dihydrofolate(2-) + NAD(+)  (intracellular)
   Genes: BTH_RS20745
   KEGG R02235

4. 5,6,7,8-tetrahydrofolate:NADP+ oxidoreductase (MNXR1561_i), EC 1.5.1.3
   H(+) + dihydrofolate(2-) + NADPH ⇌ NADP(+) + (6S)-5,6,7,8-tetrahydrofolate  (intracellular)
   Genes: BTH_RS20745 or MetaCyc_GJMY_1674_MONOMER
   KEGG R00939

5. dihydrofolate:NADP+ oxidoreductase (MNXR2269_i), EC 1.5.1.3
   H(+) + NADPH + folate ⇌ dihydrofolate(2-) + NADP(+)  (intracellular)
   Genes: BTH_RS20745
   KEGG R02236

6. 5-methyltetrahydrofolate:NADP+ oxidoreductase (MNXR3645_i), EC 1.5.1.20, 1.7.99.5
   H(+) + (6R)-5,10-methylenetetrahydrofolate + NADPH ⇌ 5-methyltetrahydrofolate(2-) + NADP(+)  (intracellular)
   Genes: metF
   KEGG R01224

7. 5-Methyltetrahydrofolate:L-homocysteine S-methyltransferase (MNXR3495_i), EC 2.1.1.13, 2.1.1.14
   L-methionine zwitterion + (6S)-5,6,7,8-tetrahydrofolate ⇌ homocysteine zwitterion + 5-methyltetrahydrofolate(2-)  (intracellular)
   Genes: metH or BTH_RS14010 or metE or MetaCyc_GJMY_357_MONOMER
   KEGG R00946

8. 5-methyltetrahydrofolate:NAD+ oxidoreductase (MNXR3644_i), EC 1.5.1.20
   H(+) + NADH(2-) + (6R)-5,10-methylenetetrahydrofolate ⇌ 5-methyltetrahydrofolate(2-) + NAD(+)  (intracellular)
   Genes: metF or MetaCyc_GJMY_3163_MONOMER
   KEGG R07168

9. 5-methyltetrahydrofolate:ferredoxin oxidoreductase (MNXR8683_i), EC 1.5.7.1
   2 H(+) + 2 reduced ferredoxin + (6R)-5,10-methylenetetrahydrofolate ⇌ 2 oxidized ferredoxin + 5-methyltetrahydrofolate(2-)  (intracellular)
   Genes: metF or MetaCyc_GJMY_3163_MONOMER
   KEGG R01217

10. Trimethylsulfonium:tetrahydrofolate N-methyltransferase (MNXR15078_i), EC 2.1.1.19
   H(+) + 5-methyltetrahydrofolate(2-) + dimethyl sulfide ⇌ trimethylsulfonium + (6S)-5,6,7,8-tetrahydrofolate  (intracellular)
   KEGG R02573

11. 10-Formyltetrahydrofolate:5'-phosphoribosylglycinamide formyltransferase (MNXR2551_i), EC 2.1.2.2
   H(+) + N(2)-formyl-N(1)-(5-phospho-D-ribosyl)glycinamide(2-) + (6S)-5,6,7,8-tetrahydrofolate ⇌ 10-formyltetrahydrofolate(2-) + N(1)-(5-phospho-D-ribosyl)glycinamide(1-)  (intracellular)
   Genes: purN or purT or purH or MetaCyc_GJMY_772_MONOMER
   KEGG R04325

12. 10-Formyltetrahydrofolate:5'-phosphoribosyl-5-amino-4-imidazolecarboxamide formyltransferase (MNXR588_i), EC 2.1.2.3
   10-formyltetrahydrofolate(2-) + 5-amino-1-(5-phospho-D-ribosyl)imidazole-4-carboxamide(2-) ⇌ 5-formamido-1-(5-phospho-D-ribosyl)imidazole-4-carboxamide(2-) + (6S)-5,6,7,8-tetrahydrofolate  (intracellular)
   Genes: purH or purN or purT or MetaCyc_GJMY_1250_MONOMER
   KEGG R04560

13. 5,10-Methylenetetrahydrofolate:glycine hydroxymethyltransferase (MNXR2619_i), EC 2.1.2.1
   (6R)-5,10-methylenetetrahydrofolate + H2O + glycine ⇌ L-serine + (6S)-5,6,7,8-tetrahydrofolate  (intracellular)
   Genes: glyA or BTH_RS09570 or BTH_I3255 or MetaCyc_GJMY_1379_MONOMER or MetaCyc_GJMY_5211_MONOMER
   KEGG R00945

14. S-aminomethyldihydrolipoylprotein:(6S)-tetrahydrofolate aminomethyltransferase (ammonia-forming) (MNXR55550_i), EC 2.1.2.10
   NH4(+) + dihydrolipoylprotein + (6R)-5,10-methylenetetrahydrofolate ⇌ (6S)-5,6,7,8-tetrahydrofolate + S(8)-aminomethyldihydrolipoylprotein  (intracellular)
   Genes: BTH_I3255 or glyA or BTH_RS09570
   KEGG R04125

15. 10-Formyltetrahydrofolate amidohydrolase (MNXR2317_i), EC 3.5.1.10
   H2O + 10-formyltetrahydrofolate(2-) ⇌ H(+) + formate + (6S)-5,6,7,8-tetrahydrofolate  (intracellular)
   Genes: purU or purU or MetaCyc_GJMY_496_MONOMER or MetaCyc_GJMY_5200_MONOMER
   KEGG R00944

16. Formate:tetrahydrofolate ligase (ADP-forming) (MNXR2319_i), EC 3.5.4.9, 6.3.4.3
   ATP + formate + (6S)-5,6,7,8-tetrahydrofolate ⇌ 10-formyltetrahydrofolate(2-) + ADP + phosphate  (intracellular)
   Genes: purN or purT or purH or MetaCyc_GJMY_1861_MONOMER
   KEGG R00943

17. 5,10-Methenyltetrahydrofolate 5-hydrolase (decyclizing) (MNXR3641_i), EC 3.5.4.9, 6.3.4.3
   H2O + (6R)-5,10-methenyltetrahydrofolate ⇌ H(+) + 10-formyltetrahydrofolate(2-)  (intracellular)
   Genes: folD or MetaCyc_GJMY_1861_MONOMER
   KEGG R01655

18. 10-Formyltetrahydrofolate:L-methionyl-tRNA N-formyltransferase (MNXR55425_i), EC 2.1.2.9
   (6S)-5,6,7,8-tetrahydrofolate + N-formylmethionyl-tRNA(fMet) ⇌ 10-formyltetrahydrofolate(2-) + Met-tRNA(Met)  (intracellular)
   Genes: fmt or BTH_RS23365
   KEGG R03940

19. R04326 (MNXR15637_i), EC 2.1.2.2
   H2O + N(1)-(5-phospho-D-ribosyl)glycinamide(1-) + (6R)-5,10-methenyltetrahydrofolate ⇌ 2 H(+) + N(2)-formyl-N(1)-(5-phospho-D-ribosyl)glycinamide(2-) + (6S)-5,6,7,8-tetrahydrofolate  (intracellular)
   Genes: purN or purT
   KEGG R04326

20. 5,6,7,8-tetrahydrofolate:NAD+ oxidoreductase (MNXR14706_i), EC 1.5.1.3
   2 H(+) + 2 NADH(2-) + folate ⇌ (6S)-5,6,7,8-tetrahydrofolate + 2 NAD(+)  (intracellular)
   Genes: BTH_RS20745
   KEGG R00937

21. 5,10-methylenetetrahydrofolate:NAD+ oxidoreductase (MNXR3643_i), EC 1.5.1.15, 1.5.1.5
   (6R)-5,10-methylenetetrahydrofolate + NAD(+) ⇌ NADH(2-) + (6R)-5,10-methenyltetrahydrofolate  (intracellular)
   Genes: folD or MetaCyc_GJMY_1861_MONOMER
   KEGG R01218

22. 5,10-methylenetetrahydrofolate:NADP+ oxidoreductase (MNXR3642_i), EC 1.5.1.5
   (6R)-5,10-methylenetetrahydrofolate + NADP(+) ⇌ (6R)-5,10-methenyltetrahydrofolate + NADPH  (intracellular)
   Genes: folD or MetaCyc_GJMY_1861_MONOMER
   KEGG R01220

23. S-Aminomethyldihydrolipoylprotein:(6S)-tetrahydrofolate aminomethyltransferase (ammonia-forming) (MNXR55428_i), EC 2.1.2.10
   H2O + (6R)-5,10-methenyltetrahydrofolate ⇌ H(+) + 5-Formyltetrahydrofolate  (intracellular)
   Genes: BTH_I3255
   KEGG R02300

24. 5,6,7,8-tetrahydrofolate:NADP+ oxidoreductase (MNXR14707_i), EC 1.5.1.3
   2 H(+) + 2 NADPH + folate ⇌ 2 NADP(+) + (6S)-5,6,7,8-tetrahydrofolate  (intracellular)
   Genes: BTH_RS20745
   KEGG R00940

25. 5,10-Methylenetetrahydrofolate:D-alanine 2-hydroxymethyltransferase (MNXR14750_i), EC 2.1.2.7
   D-alanine zwitterion + (6R)-5,10-methylenetetrahydrofolate + H2O ⇌ 2-methylserine zwitterion + (6S)-5,6,7,8-tetrahydrofolate  (intracellular)
   Genes: glyA or BTH_I3255 or BTH_RS09570
   KEGG R01225

Genes: purN, purT, purH, MetaCyc_GJMY_772_MONOMER, MetaCyc_GJMY_1250_MONOMER, BTH_RS20770, BTH_RS06670, MetaCyc_GJMY_1680_MONOMER, glyA, BTH_RS09570, BTH_I3255, MetaCyc_GJMY_1379_MONOMER, MetaCyc_GJMY_5211_MONOMER, metH, BTH_RS14010, metE, MetaCyc_GJMY_357_MONOMER, purU, MetaCyc_GJMY_496_MONOMER, MetaCyc_GJMY_5200_MONOMER, BTH_RS20745, MetaCyc_GJMY_1674_MONOMER, metF, MetaCyc_GJMY_3163_MONOMER, folD, MetaCyc_GJMY_1861_MONOMER, fmt, BTH_RS23365